Propanoate degradation in Cohnella pontilimi

Class: Organic acid metabolism. Proteins placed by automatic annotation (unreviewed entries).

Member: methylisocitrate lyase (EC 4.1.3.30). Genes: prpB (E5161_01040, A0A4U0FG92)
  (2S,3R)-3-hydroxybutane-1,2,3-tricarboxylate = pyruvate + succinate [RHEA:16809]
